Organism: Candidatus Thorarchaeota archaeon bin27, genome GCA_020348985.1 (Asgardarchaeota); 3 of 24 orthologous groups of one pathway present.

- BtuR, ATP:corrinoid adenosyltransferase (COG2109; EC 2.5.1.17): JSW61_13750 (UCE10015.1, 187 aa)
  (1) 2 cob(II)alamin + reduced [electron-transfer flavoprotein] + 2 ATP = 2 adenosylcob(III)alamin + 2 triphosphate + oxidized [electron-transfer flavoprotein] + 3 H(+). (2) 2 cob(II)yrinate a,c diamide + reduced [electron-transfer flavoprotein] + 2 ATP = 2 adenosylcob(III)yrinate a,c-diamide + 2 triphosphate + oxidized [electron-transfer flavoprotein] + 3 H(+)
- PduO, Cob(II)alamin adenosyltransferase (COG2096; EC 2.5.1.17): JSW61_12080 (UCE11942.1, 187 aa)
  (1) 2 cob(II)alamin + reduced [electron-transfer flavoprotein] + 2 ATP = 2 adenosylcob(III)alamin + 2 triphosphate + oxidized [electron-transfer flavoprotein] + 3 H(+). (2) 2 cob(II)yrinate a,c diamide + reduced [electron-transfer flavoprotein] + 2 ATP = 2 adenosylcob(III)yrinate a,c-diamide + 2 triphosphate + oxidized [electron-transfer flavoprotein] + 3 H(+)
- SirB, Sirohydrochlorin ferrochelatase (COG2138; EC 4.99.1.3): JSW61_14935 (UCE10245.1, 171 aa)
  (1) Co-sirohydrochlorin + 2 H(+) = sirohydrochlorin + Co(2+). (2) Co-precorrin-2 + 3 H(+) = precorrin-2 + Co(2+)
Not found in this genome: CysG (COG0007), CobF (COG2243), CobJ (COG1010), CobM (COG2875), CobK (COG2099), CobL (COG2241), CobL (COG2242), CobH (COG2082), CobB (COG1797), CobN (COG1429), CobT2 (COG4547), CobQ (COG1492), CbiB (COG1270), CobY (COG2266), CobU (COG2087), CobS (COG0368), CbiK (COG4822), CbiG (COG2073), CbiD (COG1903), CobT (COG2038), CbiZ (COG1865)

Pathway or system: Cobalamine/B12 biosynthesis.
